MapMan bin: Coenzyme metabolism > molybdenum cofactor biosynthesis > molybdopterin biosynthesis
Species: Petunia axillaris
Database: MapMan bin assignment (PLAZA 5.0)
Identifier: 7.1.2
Parent bin: Coenzyme metabolism > molybdenum cofactor biosynthesis
Child terms with annotated genes: Coenzyme metabolism > molybdenum cofactor biosynthesis > molybdopterin biosynthesis > sulphurylase (CNX5) (1); Coenzyme metabolism > molybdenum cofactor biosynthesis > molybdopterin biosynthesis > molybdopterin synthase complex (2)

Coenzyme metabolism > molybdenum cofactor biosynthesis > molybdopterin biosynthesis > sulphurylase (CNX5) (1):
Peaxi162Scf00235g00521

Coenzyme metabolism > molybdenum cofactor biosynthesis > molybdopterin biosynthesis > molybdopterin synthase complex (2):
Peaxi162Scf00078g00076, Peaxi162Scf00526g00083
